1,2-propanediol degradation in Schaedlerella arabinosiphila

Class: Polyol metabolism. Proteins placed by automatic annotation (unreviewed entries).

Member: phosphate propanoyltransferase (EC 2.3.1.222). Genes: pduL (EBB54_01255, N1ZXQ6), pduL (EBB54_07940, A0A426DEQ5)
  propanoyl-CoA + phosphate = propanoyl phosphate + CoA [RHEA:28046]
